Organism: Elaeis guineensis
Source: MapMan bin assignment (PLAZA 5.0)

MAP-kinase (10):
p5.00_sc00002_p0442, p5.00_sc00020_p0200, p5.00_sc00025_p0046, p5.00_sc00069_p0140, p5.00_sc00094_p0025, p5.00_sc00096_p0077, p5.00_sc00099_p0103, p5.00_sc00102_p0022, p5.00_sc00189_p0006, p5.00_sc00256_p0012

MapMan bin: Protein modification > phosphorylation > protein dual-specifity phosphatase families
Identifier: 18.4.27
Parent bin: Protein modification > phosphorylation
Child terms with annotated genes: Protein modification > phosphorylation > protein dual-specifity phosphatase families > MAP-kinase phosphatase (10)
